Organism: Homo sapiens

Components:
N4BP1 (NEDD4-binding protein 1, UniProt O75113)
SMG6 (Telomerase-binding protein EST1A, UniProt Q86US8)
COL23A1 (Collagen alpha-1(XXIII) chain, UniProt Q86Y22)
PM20D2 (Xaa-Arg dipeptidase, UniProt Q8IYS1)
HAO2 (2-Hydroxyacid oxidase 2, UniProt Q9NYQ3)

hu.MAP: huMAP3_09934.1
Evidence: machine learning method evidence used in automatic assertion (ECO:0008004)

Complex: Predicted complex COL23A1-HAO2-N4BP1-PM20D2 and others
Complex Portal accession: CPX-21490